Organism: Rattus norvegicus (translated from human by orthology)
Evidence: text mining, prediction, high-throughput screens or automatic expansion of pathway diagrams; not curated as such by hand

Text-mined or predicted regulation:
1. [this gene product] induces transcription of [this gene product] [ExTRI; PMID 18053794]
2. Transcription factors without a cited paper, each regulates transcription of [this gene product]: A0A8I5ZMQ8, E2f4, Egr1, Esr1, Foxa1, Hnf4a, Tfap2c, Zfp263 [PAZAR, DoRothEA confidence D]; A0A8I6AEB9, A6HL66, E2f6, Esr2, Prdm14 [ReMap, DoRothEA confidence D]; Suz12 [ENCODE-proximal]; Tcf7l2 [HOCOMOCO, JASPAR, ReMap, DoRothEA confidence C]

Target: A0A1W2Q6B2
Identifier: A0A1W2Q6B2